Tetrahydrobiopterin biosynthesis in Schistosoma bovis

Class: Cofactor biosynthesis. Proteins placed by automatic annotation (unreviewed entries).

Other members. Genes: DC041_0001305 (A0A430QGU2)
